IgSF CAM signaling - Camelus ferus (Wild Bactrian camel)
KEGG pathway cfr04517
Organism: Camelus ferus (Wild Bactrian camel) (Eukaryotes > Animals > Mammals > Artiodactyla)
Genes are placed on KEGG's reference pathway by orthology. The organism may not use every step.

Interactions and regulation (reference wiring, genes placed by orthology)
* NRCAM binds NRCAM.
* NRCAM activates the complex of NRP2 + PLXNA1 group (PLXNA1, PLXNA4, PLXNA3, PLXNA2), ANK2/ANK3, EZR and KCNQ2/KCNQ3.
* ANK2/ANK3 binds SPTBN5 group (SPTBN5, SPTBN4, SPTBN1, SPTAN1, SPTBN2).
* EZR binds ACTB group (ACTB, ACTG1, 102509393 [ACTB_G1], 102516333 [ACTB_G1], 116660822 [ACTB_G1]).
* FYN/SRC activates RHOA.
* F11R binds F11R.
* F11R activates AFDN, RAPGEF6/RAPGEF2, the complex of 102507360 [PARD3] + PARD6B/PARD6G/PARD6A + PRKCI and TJP1/TJP2.
* RAPGEF6/RAPGEF2 activates RAP1A/RAP1B.
* AFDN activates RAP1A/RAP1B.
* NFASC binds NRCAM.
* CNTN1/CNTN2 binds NRCAM.
* GLDN binds NRCAM.
* NTN1 binds DCC.
* DCC activates NCK1, PAK1 and PLCG1/PLCG2.
* PLCG1/PLCG2 activates D-myo-Inositol 1,4,5-trisphosphate.
* PAK1 activates CDC42 and RAC1.
* NCK1 activates CDC42 and RAC1.
* NTN1 binds the complex of UNC5C group (UNC5C, UNC5A, UNC5B, UNC5D) + DCC.
* The complex of UNC5C group + DCC activates PTPN11/102505930 [PTPN11].
* SRC activates the complex of UNC5C group + DCC by phosphorylation.
* ITGA5/ITGB3 binds F11R.
* ITGAL/ITGB2 binds F11R.
* JAM2/JAM3 binds JAM2.
* JAM2 activates the complex of 102507360 [PARD3] + PARD6B/PARD6G/PARD6A + PRKCI and TJP1/TJP2.
* ITGA4/ITGB1 binds JAM2.
* JAM2/JAM3 binds JAM3.
* JAM3 activates the complex of 102507360 [PARD3] + PARD6B/PARD6G/PARD6A + PRKCI and TJP1/TJP2.
* CXADR binds JAM3.
* ITGAM/ITGB2 binds JAM3.
* L1CAM binds L1CAM.
* L1CAM activates KDR, FGFR1, the complex of NRP1 + PLXNA1 group, ANK2/ANK3, EZR and MAP2.
* MAP2 binds TUBAL3 group (TUBAL3, TUBA8, TUBA4A, TUBA1A, TUBB, TUBB3, TUBB4B, TUBB1, TUBB2A, TUBB4A, TUBB6, 102505031 [TUBA], 102505604 [TUBA], 102508381 [TUBA], 102512533 [TUBA], 102515991 [TUBA], 102522963 [TUBA], 102514940 [TUBB]).
* CNTN1/CNTN2 binds L1CAM.
* GLDN binds NFASC.
* NFASC activates ANK2/ANK3, EZR and SCN8A.
* SLIT1/SLIT2 binds ROBO1/ROBO2.
* ROBO1/ROBO2 activates SRGAP1/SRGAP2/SRGAP3 and ABL1.
* ROBO1/ROBO2 inhibits AKT2 group (AKT2, AKT3, AKT1, 102519101 [AKT]).
* ABL1 inhibits CTNNB1 by phosphorylation.
* CTNNB1 binds CDH2.
* SRGAP1/SRGAP2/SRGAP3 inhibits CDC42 and RHOA.
* AKT2 group inhibits GSK3B by phosphorylation.
* GSK3B inhibits CTNNB1 by phosphorylation.
* ROBO3 activates ROBO1/ROBO2.
* ITGAX/ITGB2 binds JAM3.
* ITGA5/ITGB3 binds JAM3.
* IGSF5 binds IGSF5.
* IGSF5 activates MAGI1.
* JAML/JAM3 binds CXADR.
* CXADR activates TJP1, MPDZ, MAGI1 and RAPGEF6.
* MAGI1 activates RAP1A/RAP1B.
* RAPGEF6 activates RAP1A/RAP1B.
* CXADR binds CXADR.
* NRCAM binds NFASC.
* The complex of CNTNAP1 + CNTN1 binds NFASC.
* SLIT2 binds ROBO2.
* ROBO2 inhibits NCK1.
* ROBO2 activates SRGAP1/SRGAP2/SRGAP3.
* SRGAP1/SRGAP2/SRGAP3 inhibits the complex of MYH11 group (MYH11, MYH9, MYH10, MYH14) + MYL9 group (MYL9, MYL6, MYL6B, 102510666 [MYL12], 102511070 [MYL12]).
* NCK1 activates the complex of WASL + PAK4 group (PAK4, PAK6, PAK1, PAK2, PAK3, PAK5).
* The complex of WASL + PAK4 group activates ACTB group.
* NPHS1 activates NCK1.
* ESAM binds ESAM.
* ESAM activates MAGI1.
* CLMP binds CLMP.
* CLMP activates TJP1.
* JAML binds JAML.
* CXADR binds JAML.
* CNTN1 binds CNTN1.
* CNTN1 activates EPB41L1/EPB41L2/EPB41L3 and FYN.
* EPB41L1/EPB41L2/EPB41L3 binds SPTAN1/SPTBN2.
* NFASC binds CNTN1.
* L1CAM binds CNTN1.
* NRCAM binds CNTN1.
* PTPRZ1 binds CNTN1.
* CNTN2 binds CNTN2.
* CNTN2 activates EPB41L1/EPB41L2/EPB41L3, KCNA1 group (KCNA1, KCNA2, KCNA4, KCNA6) and LYN.
* CNTNAP1 activates CNTN1.
* SLIT2 binds the complex of ROBO1 + ROBO4.
* The complex of ROBO1 + ROBO4 activates UNC5C group, CDC42, PXN and GIT1.
* UNC5C group inhibits KDR.
* GIT1 inhibits ARF6.
* ARF6 activates RAC1.
* PXN inhibits ARF6.
* CDC42 activates BAIAP2/102515617 [BAIAP2].
* BAIAP2/102515617 [BAIAP2] indirectly activates ACTB group.
* ITGA4/ITGB1 binds JAML.
* PTPRD/PTPRF/PTPRS binds PTPRD/PTPRF/PTPRS.
* PTPRD/PTPRF/PTPRS activates PPFIA2 group (PPFIA2, PPFIA3, PPFIA4, PPFIA1), the complex of CASKIN2/CASKIN1 + CASK and TRIO.
* PPFIA2 group activates ERC1, RIMS1, GIT1 and GRIP2/GRIP1.
* TRIO activates RHOA and RAC1.
* LRFN5/LRFN4 binds PTPRD/PTPRF/PTPRS.
* LRRC4B binds PTPRD/PTPRF/PTPRS.
* LRRC4C binds PTPRF.
* NCAM1/NCAM2 binds CNTN2.
* L1CAM binds CNTN2.
* NRCAM binds CNTN2.
* APP binds CNTN2.
* PTPRZ1 binds CNTN2.
* 102513310 [CNTNAP2] activates CNTN2.
* NPHS1 binds NPHS1 and KIRREL1/KIRREL2/KIRREL3.
* KIRREL1/KIRREL2/KIRREL3 activates CD2AP, TJP1, NCK1/NCK2, the complex of 102507360 [PARD3] + PARD6B/PARD6G/PARD6A + PRKCI and CASK.
* NCK1/NCK2 indirectly activates WASL.
* WASL indirectly activates ARPC5 group (ARPC5, ARPC5L, ARPC4, ARPC3, ARPC1A, ARPC1B, ACTR3B, ACTR3, ACTR2, ARPC2, 102509395 [ARPC5]).
* ARPC5 group activates ACTB group.
* TJP1 indirectly activates MAGI1/MAGI2.
* MAGI1/MAGI2 activates ACTB group.
* CD2AP indirectly activates NPHS2.
* NPHS2 activates TRPC6 and ACTB group.
* NPHS1 activates CD2AP, TJP1, NCK1/NCK2 and the complex of 102507360 [PARD3] + PARD6B/PARD6G/PARD6A + PRKCI.
* KIRREL1/KIRREL2/KIRREL3 binds NPHS1 and KIRREL1/KIRREL2/KIRREL3.
* NTRK3 binds PTPRS.
* PTPRS activates CTNNB1 by dephosphorylation.
* CTNNB1 binds 102518832 [CDH1].
* LRRTM4 binds PTPRS.
* SLITRK1 group (SLITRK1, SLITRK4, SLITRK5, SLITRK6, SLITRK2) binds PTPRS.
* IL1RAPL1/IL1RAPL2 binds PTPRD.
* PTPRD activates MTSS2/MTSS1.
* IL1RAP binds PTPRD.
* NLGN2 group (NLGN2, NLGN1, NLGN4X, NLGN3) binds PTPRD.
* MPZ binds MPZ.
* MPZ activates 102504988 [PMP2], PMP22 and MBP.
* FGA/FGB/FGG binds ICAM1.
* ICAM1 indirectly activates PRKCA/PRKCB/PRKCG via Calcium cation.
* ICAM1 indirectly activates RHOA/RAC1.
* ICAM1 activates MSN/RDX/EZR and ACTN4/ACTN1.
* RHOA/RAC1 indirectly activates BCAR1, PXN and MYLK2 group (MYLK2, MYLK3, MYLK4, MYLK).
* RHOA/RAC1 activates MSN/RDX/EZR and ACTN4/ACTN1.
* ACTN4/ACTN1 binds ACTB group.
* MSN/RDX/EZR binds ACTB group.
* PRKCA/PRKCB/PRKCG indirectly activates MAPK14 group (MAPK14, MAPK13, MAPK12, MAPK11), MAPK8/MAPK10/MAPK9 and MAPK1/MAPK3.
* ITGAM/ITGB2 binds ICAM1 and ICAM2/116656647 [ICAM2].
* ICAM2/116656647 [ICAM2] activates MSN/RDX/EZR and ACTN4/ACTN1.
* ITGAL/ITGB2 binds ICAM1, ICAM2/116656647 [ICAM2] and ICAM3.
* ICAM3 activates MSN/RDX/EZR and ACTN4/ACTN1.
* SLITRK1/SLITRK3/SLITRK2 binds PTPRD.
* NECTIN3/NECTIN1/NECTIN4 binds NECTIN1.
* NECTIN1 activates AFDN.
* AFDN activates LMO7, SSX2IP, ACTN4/ACTN1, SORBS1, VCL and CDC42.
* SSX2IP activates ACTB group.
* LMO7 activates ACTB group.
* ACTN4/ACTN1 activates ACTB group.
* CDC42 indirectly activates IQGAP1.
* RAP1A/RAP1B indirectly activates IQGAP1.
* SORBS1 activates ACTB group.
* VCL activates ACTB group.
* CD96 binds NECTIN1.
* NECTIN3/NECTIN2 binds NECTIN2.
* NECTIN2 activates AFDN.
* TIGIT binds NECTIN2.
* CD209 binds ICAM2/116656647 [ICAM2] and ICAM3.
* SLAMF1 binds SLAMF1.
* SLAMF1 activates SH2D1A, SH2D1B, PTPN6/PTPN11/102505930 [PTPN11], INPP5D and CSK.
* SH2D1A activates FYN/LCK.
* FYN/LCK activates PRKCQ and INPP5D by phosphorylation.
* INPP5D indirectly activates DOK1/DOK2.
* DOK1/DOK2 indirectly activates RASA1.
* SH2D1B activates FYN.
* FYN activates PLCG1/PLCG2 by phosphorylation.
* PLCG1/PLCG2 indirectly activates Calcium cation.
* PLCG1/PLCG2 indirectly activates MAPK1/MAPK3.
* CD244 binds CD48.
* CD48 activates SH2D1A, SH2D1B, PTPN6/PTPN11/102505930 [PTPN11], INPP5D and CSK.
* CD226 binds NECTIN2.
* NECTIN3 group (NECTIN3, PVR, NECTIN1, NECTIN2, NECTIN4) binds NECTIN3.
* NECTIN3 activates AFDN.
* TIGIT binds NECTIN3.
* NECTIN1/NECTIN4 binds NECTIN4.
* NECTIN4 activates AFDN.
* CADM4 group (CADM4, CADM1, CADM2, CADM3, NECTIN1) binds CADM3.
* CADM3 activates CASK, MPP3/PALS2 and EPB41L1/EPB41L2/EPB41L3.
* MPP3/PALS2 indirectly activates ACTB group.
* CASK indirectly activates ACTB group.
* EPB41L1/EPB41L2/EPB41L3 indirectly activates ACTB group.
* CADM1 group (CADM1, CADM2, NECTIN3, CADM3) binds CADM1.
* CADM1 activates CASK, MPP3/PALS2 and EPB41L1/EPB41L2/EPB41L3.
* CD2 binds CD48.
* LY9 binds LY9.
* LY9 activates SH2D1A, SH2D1B, PTPN6/PTPN11/102505930 [PTPN11], INPP5D and CSK.
* CD48 binds CD244.
* CD244 activates SH2D1A, SH2D1B, PTPN6/PTPN11/102505930 [PTPN11], INPP5D and CSK.
* CD84 binds CD84.
* CD84 activates SH2D1A, SH2D1B, PTPN6/PTPN11/102505930 [PTPN11], INPP5D and CSK.
* SLAMF6/106728996 [SLAMF6] binds SLAMF6/106728996 [SLAMF6].
* SLAMF6/106728996 [SLAMF6] activates SH2D1A, SH2D1B, PTPN6/PTPN11/102505930 [PTPN11], INPP5D and CSK.
* SLAMF7 binds SLAMF7.
* SLAMF7 activates SH2D1A, SH2D1B, PTPN6/PTPN11/102505930 [PTPN11], INPP5D and CSK.
* CRTAM binds CADM1.
* PVR/NECTIN2 binds CD226.
* CD226 activates the complex of ITGAL/ITGB2 + FYN and GRB2.
* GRB2 activates LCP2.
* GRB2 indirectly activates PIK3R2 group (PIK3R2, PIK3R1, PIK3CD, PIK3CB, PIK3CA, 102505690 [PIK3R1_2_3]).
* PIK3R2 group indirectly activates AKT2 group.
* AKT2 group inhibits FOXO1 by phosphorylation.
* LCP2 indirectly activates VAV2/VAV1/VAV3.
* VAV2/VAV1/VAV3 indirectly activates PLCG1/PLCG2.
* CD80 binds CD28.
* CD28 activates PIK3R2 group and GRB2.
* PIK3R2 group indirectly activates PDPK1.
* PDPK1 indirectly activates AKT2 group.
* CD86 binds CD28.
* NECTIN3/PVR/NECTIN2 binds TIGIT.
* TIGIT activates GRB2.
* GRB2 activates INPP5D.
* INPP5D indirectly inhibits MAP2K1/MAP2K2, PIK3R2 group and TRAF6.
* PVR/NECTIN1 binds CD96.
* CD96 activates GRB2.

Genes
* MYLK2 (102505869): myosin light chain kinase 2, skeletal/cardiac muscle isoform X2 [K00907; EC 2.7.11.18]
* MYLK3 (102511426): myosin light chain kinase 3 isoform X1 [K00907; EC 2.7.11.18]
* MYLK4 (102515628): myosin light chain kinase family member 4 isoform X5 [K00907; EC 2.7.11.18]
* MYLK (102518144): LOW QUALITY PROTEIN: myosin light chain kinase, smooth muscle [K00907; EC 2.7.11.18]
* PIK3CD (102518643): LOW QUALITY PROTEIN: phosphatidylinositol 4,5-bisphosphate 3-kinase catalytic subunit delta isoform [K00922; EC 2.7.1.153]
* PIK3CB (102519994): phosphatidylinositol 4,5-bisphosphate 3-kinase catalytic subunit beta isoform [K00922; EC 2.7.1.153]
* PIK3CA (102523502): phosphatidylinositol 4,5-bisphosphate 3-kinase catalytic subunit alpha isoform [K00922; EC 2.7.1.153]
* PLCG1 (102524452): 1-phosphatidylinositol 4,5-bisphosphate phosphodiesterase gamma-1 isoform X1 [K01116; EC 3.1.4.11]
* CTNNB1 (102508568): catenin beta-1 [K02105]
* 102505690: phosphoinositide-3-kinase regulatory subunit alpha/beta/delta [K02649]
* PIK3R2 (102513205): phosphatidylinositol 3-kinase regulatory subunit beta isoform X1 [K02649]
* PIK3R1 (102520923): phosphatidylinositol 3-kinase regulatory subunit alpha isoform X2 [K02649]
* PRKCA (102507832): protein kinase C alpha type isoform X1 [K02677; EC 2.7.11.13]
* GSK3B (102504696): glycogen synthase kinase-3 beta isoform X1 [K03083; EC 2.7.11.26]
* INPP5D (102506956): phosphatidylinositol 3,4,5-trisphosphate 5-phosphatase 1 [K03084; EC 3.1.3.86]
* TRAF6 (102520181): TNF receptor-associated factor 6 [K03175; EC 2.3.2.27]
* FGA (102521276): fibrinogen alpha chain [K03903]
* FGB (102521525): fibrinogen beta chain [K03904]
* FGG (102521037): fibrinogen gamma chain isoform X2 [K03905]
* 102507360: partitioning defective protein 3 [K04237]
* RASA1 (102506564): ras GTPase-activating protein 1 [K04352]
* RAP1A (102516450): ras-related protein Rap-1A [K04353]
* FGFR1 (102515264): fibroblast growth factor receptor 1 isoform X1 [K04362; EC 2.7.10.1]
* GRB2 (102515306): growth factor receptor-bound protein 2 [K04364]
* MAP2K1 (102515937): dual specificity mitogen-activated protein kinase kinase 1 [K04368; EC 2.7.12.2]
* MAP2K2 (102511209): dual specificity mitogen-activated protein kinase kinase 2 isoform X1 [K04369; EC 2.7.12.2]
* MAPK1 (102517586): mitogen-activated protein kinase 1 [K04371; EC 2.7.11.24]
* MAPK3 (102521659): mitogen-activated protein kinase 3 [K04371; EC 2.7.11.24]
* RAC1 (102516893): ras-related C3 botulinum toxin substrate 1 isoform X1 [K04392]
* CDC42 (102514486): cell division control protein 42 homolog isoform X1 [K04393]
* PAK1 (102514942): serine/threonine-protein kinase PAK 1 [K04409; EC 2.7.11.1]
* PAK2 (102504877): serine/threonine-protein kinase PAK 2 [K04410; EC 2.7.11.1]
* MAPK8 (102503577): mitogen-activated protein kinase 8 isoform X1 [K04440; EC 2.7.11.24]
* MAPK10 (102509448): mitogen-activated protein kinase 10 isoform X1 [K04440; EC 2.7.11.24]
* MAPK9 (102518561): mitogen-activated protein kinase 9 isoform X1 [K04440; EC 2.7.11.24]
* MAPK14 (102511078): mitogen-activated protein kinase 14 isoform X1 [K04441; EC 2.7.11.24]
* MAPK13 (102511298): mitogen-activated protein kinase 13 isoform X1 [K04441; EC 2.7.11.24]
* MAPK12 (102516847): mitogen-activated protein kinase 12 isoform X1 [K04441; EC 2.7.11.24]
* MAPK11 (102519781): mitogen-activated protein kinase 11 [K04441; EC 2.7.11.24]
* AKT2 (102503460): RAC-beta serine/threonine-protein kinase isoform X1 [K04456; EC 2.7.11.1]
* AKT3 (102515350): RAC-gamma serine/threonine-protein kinase isoform X1 [K04456; EC 2.7.11.1]
* 102519101: RAC-gamma serine\/threonine-protein kinase-like [K04456; EC 2.7.11.1]
* AKT1 (106729149): LOW QUALITY PROTEIN: RAC-alpha serine/threonine-protein kinase [K04456; EC 2.7.11.1]
* RHOA (102507993): transforming protein RhoA [K04513]
* APP (102507265): amyloid-beta precursor protein isoform X1 [K04520]
* IL1RAP (102517398): interleukin-1 receptor accessory protein isoform X1 [K04723]
* SCN8A (102518567): voltage-gated sodium channel type VIII alpha [K04840]
* KCNA1 (102505576): potassium voltage-gated channel Shaker-related subfamily A member 1 [K04874]
* KCNA2 (102514969): potassium voltage-gated channel Shaker-related subfamily A member 2 [K04875]
* KCNA4 (102510289): potassium voltage-gated channel Shaker-related subfamily A member 4 [K04877]
* KCNA6 (102510099): potassium voltage-gated channel Shaker-related subfamily A member 6 [K04879]
* KCNQ2 (102522186): potassium voltage-gated channel KQT-like subfamily member 2 [K04927]
* KCNQ3 (102520776): potassium voltage-gated channel KQT-like subfamily member 3 [K04928]
* TRPC6 (102512774): transient receptor potential cation channel subfamily C member 6 [K04969]
* KDR (102520881): vascular endothelial growth factor receptor 2 isoform X1 [K05098; EC 2.7.10.1]
* NTRK3 (102504225): NT-3 growth factor receptor isoform X1 [K05101; EC 2.7.10.1]
* IL1RAPL1 (102503640): interleukin 1 receptor accessory protein-like [K05170]
* IL1RAPL2 (102517660): interleukin 1 receptor accessory protein-like [K05170]
* CD80 (102524123): T-lymphocyte activation antigen CD80 isoform X3 [K05412]
* CD86 (102521515): T-lymphocyte activation antigen CD86 isoform X1 [K05413]
* BAIAP2 (102513169): brain-specific angiogenesis inhibitor 1-associated protein 2 isoform X1 [K05627]
* 102515617: LOW QUALITY PROTEIN: brain-specific angiogenesis inhibitor 1-associated protein 2-like [K05627]
* MAGI2 (102515594): atrophin-1 interacting protein 1 [K05629]
* MAGI1 (102517830): LOW QUALITY PROTEIN: membrane-associated guanylate kinase, WW and PDZ domain-containing protein 1 [K05631]
* 102518832: cadherin-1 isoform X2 [K05689]
* 102509393: actin, cytoplasmic 1 [K05692]
* ACTB (102514032): actin, cytoplasmic 1 [K05692]
* 102516333: LOW QUALITY PROTEIN: actin, clone 302 [K05692]
* ACTG1 (102519581): actin, cytoplasmic 2 [K05692]
* 116660822: actin, cytoplasmic 1-like isoform X1 [K05692]
* PTPRF (102518729): receptor-type tyrosine-protein phosphatase F isoform X1 [K05695; EC 3.1.3.48]
* PTPN6 (102513195): tyrosine-protein phosphatase non-receptor type 6 isoform X1 [K05697; EC 3.1.3.48]
* ACTN4 (102511098): alpha-actinin-4 isoform X6 [K05699]
* ACTN1 (102515180): alpha-actinin-1 isoform X1 [K05699]
* VCL (102522415): vinculin isoform X1 [K05700]
* TJP1 (102504594): tight junction protein ZO-1 isoform X1 [K05701]
* AFDN (102514304): LOW QUALITY PROTEIN: afadin [K05702]
* FYN (102506492): tyrosine-protein kinase Fyn isoform X1 [K05703; EC 2.7.10.2]
* SRC (102520048): proto-oncogene tyrosine-protein kinase Src isoform X1 [K05704; EC 2.7.10.2]
* ITGAL (102519794): integrin alpha-L isoform X4 [K05718]
* ITGB1 (102509512): integrin beta-1 isoform X1 [K05719]
* BCAR1 (102522119): breast cancer anti-estrogen resistance protein 1 isoform X1 [K05726]
* CSK (102505792): tyrosine-protein kinase CSK [K05728; EC 2.7.10.4]
* VAV2 (102509705): guanine nucleotide exchange factor VAV2 isoform X1 [K05730]
* VAV1 (102511438): proto-oncogene vav [K05730]
* VAV3 (102518740): LOW QUALITY PROTEIN: guanine nucleotide exchange factor VAV3 [K05730]
* PAK3 (102517603): serine/threonine-protein kinase PAK 3 isoform X1 [K05733; EC 2.7.11.1]
* PAK4 (102522034): serine/threonine-protein kinase PAK 4 [K05734; EC 2.7.11.1]
* PAK6 (102521615): serine/threonine-protein kinase PAK 6 isoform X1 [K05735; EC 2.7.11.1]
* PAK5 (102512936): serine/threonine-protein kinase PAK 5 [K05736; EC 2.7.11.1]
* GIT1 (102506915): ARF GTPase-activating protein GIT1 isoform X1 [K05737]
* 102509395: actin related protein 2/3 complex, subunit 5 [K05754]
* ARPC5 (102511602): actin-related protein 2/3 complex subunit 5 [K05754]
* ARPC5L (102517144): actin-related protein 2/3 complex subunit 5-like protein [K05754]
* ARPC4 (102515804): actin-related protein 2/3 complex subunit 4 [K05755]
* ARPC3 (102506971): actin-related protein 2/3 complex subunit 3 [K05756]
* ARPC1A (102514488): actin-related protein 2/3 complex subunit 1A [K05757]
* ARPC1B (102516801): actin-related protein 2/3 complex subunit 1B [K05757]
* ARPC2 (102513102): actin-related protein 2/3 complex subunit 2 [K05758]
* PXN (102517844): paxillin isoform X1 [K05760]
* RDX (102513121): LOW QUALITY PROTEIN: radixin [K05762]
* MSN (102507120): moesin [K05763]
* LYN (102515625): tyrosine-protein kinase Lyn isoform X2 [K05854; EC 2.7.10.2]
* LCK (102507741): tyrosine-protein kinase Lck isoform X1 [K05856; EC 2.7.10.2]
* PLCG2 (102514470): 1-phosphatidylinositol 4,5-bisphosphate phosphodiesterase gamma-2 isoform X1 [K05859; EC 3.1.4.11]
* PRKCI (102522492): protein kinase C iota type [K06069; EC 2.7.11.13]
* NECTIN1 (102509704): nectin-1 [K06081]
* LMO7 (102515200): F-box protein 20 [K06084]
* SSX2IP (102503697): synovial sarcoma, X breakpoint 2 interacting protein [K06085]
* SORBS1 (102522681): sorbin and SH3 domain containing protein 1 [K06086]
* F11R (102519828): junctional adhesion molecule A [K06089]
* PARD6B (102520792): partitioning defective 6 homolog beta [K06093]
* PARD6G (102522569): partitioning defective 6 homolog gamma isoform X1 [K06093]
* PARD6A (102524518): partitioning defective 6 homolog alpha isoform X1 [K06093]
* MPDZ (102518227): LOW QUALITY PROTEIN: multiple PDZ domain protein [K06095]
* TJP2 (102524480): tight junction protein ZO-2 isoform X1 [K06098]
* CASK (102516086): peripheral plasma membrane protein CASK [K06103; EC 2.7.11.1]
* SPTAN1 (102513000): spectrin alpha, non-erythrocytic (fodrin) [K06114]
* SPTBN5 (102506881): spectrin beta, non-erythrocytic 1/4/5 [K06115]
* SPTBN4 (102508424): spectrin beta, non-erythrocytic 1/4/5 [K06115]
* SPTBN1 (102519192): spectrin beta, non-erythrocytic 1/4/5 [K06115]
* PDPK1 (102504617): 3-phosphoinositide-dependent protein kinase 1 isoform X1 [K06276; EC 2.7.11.1]
* CD2 (102507627): LOW QUALITY PROTEIN: T-cell surface antigen CD2 [K06449]
* ITGAM (102513083): integrin alpha-M [K06461]
* ITGAX (102508516): integrin alpha-X isoform X1 [K06462]
* ITGB2 (102512225): integrin beta-2 [K06464]
* CD28 (102507848): T-cell-specific surface glycoprotein CD28 [K06470]
* CD48 (102519589): CD48 antigen [K06479]
* ITGA4 (102520363): integrin alpha-4 isoform X1 [K06483]
* ITGA5 (102507691): integrin alpha-5 [K06484]
* ICAM3 (102514371): intercellular adhesion molecule 3 isoform X1 [K06486]
* ICAM1 (102509968): intercellular adhesion molecule 1 isoform X1 [K06490]
* NCAM1 (102507576): neural cell adhesion molecule 1 isoform X1 [K06491]
* NCAM2 (102510190): LOW QUALITY PROTEIN: neural cell adhesion molecule 2 [K06491]
* ITGB3 (102512014): integrin beta-3 isoform X1 [K06493]
* CD84 (102519102): SLAM family member 5 isoform X1 [K06511]
* CD96 (102512033): LOW QUALITY PROTEIN: T-cell surface protein tactile [K06517]
* ICAM2 (102506520): intercellular adhesion molecule 2 [K06523]
* 116656647: intercellular adhesion molecule 2-like isoform X1 [K06523]
* NECTIN2 (102507819): nectin-2 isoform X1 [K06531]
* SLAMF1 (102519338): signaling lymphocytic activation molecule [K06536]
* PVR (102520867): poliovirus receptor isoform X1 [K06539]
* L1CAM (102514839): neural cell adhesion molecule L1 isoform X1 [K06550]
* CD209 (102508092): CD209 antigen [K06563]
* CD226 (102516329): CD226 antigen [K06567]
* LY9 (102508305): LOW QUALITY PROTEIN: T-lymphocyte surface antigen Ly-9 [K06570]
* CD244 (102508557): LOW QUALITY PROTEIN: natural killer cell receptor 2B4 [K06582]
* NECTIN3 (102512271): nectin-3 isoform X1 [K06592]
* NECTIN4 (102521028): poliovirus receptor-related 4 [K06593]
* ABL1 (102519310): tyrosine-protein kinase ABL1 isoform X2 [K06619; EC 2.7.10.2]
* NRP1 (102507538): neuropilin-1 isoform X1 [K06724]
* SLAMF7 (102507809): SLAM family member 7 isoform X1 [K06733]
* JAM2 (102508936): junctional adhesion molecule B isoform X1 [K06735]
* CDH2 (102505461): cadherin-2 [K06736]
* ROBO1 (102510883): roundabout, axon guidance receptor 1 [K06753]
* ROBO2 (102512922): roundabout homolog 2 isoform X1 [K06754]
* ROBO3 (102515369): roundabout, axon guidance receptor 3 [K06755]
* NRCAM (102520766): neuronal cell adhesion molecule isoform X1 [K06756]
* NFASC (102524526): neurofascin isoform X1 [K06757]
* CNTN1 (102506025): contactin-1 isoform X1 [K06759]
* CNTN2 (102524259): contactin-2 [K06760]
* DCC (102508122): netrin receptor DCC [K06765]
* MPZ (102505921): myelin protein P0 [K06770]
* PTPRD (102505754): receptor-type tyrosine-protein phosphatase delta isoform X3 [K06777; EC 3.1.3.48]
* PTPRS (102516416): receptor-type tyrosine-protein phosphatase S isoform X1 [K06778; EC 3.1.3.48]
* CADM3 (102504471): cell adhesion molecule 3 isoform X1 [K06780]
* CADM1 (102511305): cell adhesion molecule 1 isoform X1 [K06781]
* CADM2 (102510000): cell adhesion molecule 2 [K06782]
* CADM4 (102523353): cell adhesion molecule 4 [K06783]
* ROBO4 (102515112): roundabout, axon guidance receptor 4 [K06784]
* JAM3 (102519562): junctional adhesion molecule C [K06785]
* IGSF5 (102504512): immunoglobulin superfamily member 5 isoform X1 [K06786]
* ESAM (102508804): endothelial cell-selective adhesion molecule isoform X2 [K06787]
* CXADR (102518847): coxsackievirus and adenovirus receptor isoform X1 [K06788]
* CLMP (102504239): adipocyte-specific adhesion molecule [K06789]
* NRP2 (102506449): neuropilin 2 [K06819]
* PLXNA1 (102511999): plexin A [K06820]
* PLXNA4 (102519962): plexin A [K06820]
* PLXNA3 (102521835): plexin A [K06820]
* PLXNA2 (102524422): plexin A [K06820]
* SLIT1 (102518760): slit 1 [K06838]
* SLIT2 (102516198): slit 2 [K06839]
* NTN1 (106728709): netrin 1 [K06843]
* FOXO1 (102511562): forkhead box protein O1 isoform X1 [K07201]
* 102505930: tyrosine-protein phosphatase non-receptor type 11-like isoform X1 [K07293; EC 3.1.3.48]
* PTPN11 (102523889): tyrosine-protein phosphatase non-receptor type 11 isoform X1 [K07293; EC 3.1.3.48]
* LCP2 (102510873): lymphocyte cytosolic protein 2 isoform X1 [K07361]
* NCK1 (102516504): cytoplasmic protein NCK1 isoform X1 [K07365]
* 102505031: tubulin alpha-3 chain [K07374]
* 102505604: LOW QUALITY PROTEIN: tubulin alpha-1A chain [K07374]
* 102508381: tubulin alpha chain [K07374]
* 102512533: LOW QUALITY PROTEIN: tubulin alpha-1D chain [K07374]
* 102515991: tubulin alpha-1C chain [K07374]
* TUBAL3 (102518229): tubulin alpha chain-like 3 [K07374]
* TUBA8 (102521054): tubulin alpha-8 chain isoform X1 [K07374]
* TUBA4A (102522237): tubulin alpha-4A chain [K07374]
* 102522963: tubulin alpha-1B chain [K07374]
* TUBA1A (102523472): tubulin alpha-1A chain [K07374]
* TUBB (102506772): tubulin beta chain isoform X2 [K07375]
* TUBB3 (102511248): tubulin beta-3 chain [K07375]
* TUBB4B (102511603): LOW QUALITY PROTEIN: tubulin beta-4B chain [K07375]
* TUBB1 (102514277): tubulin beta-1 chain [K07375]
* TUBB2A (102514505): LOW QUALITY PROTEIN: tubulin beta-2A chain [K07375]
* 102514940: LOW QUALITY PROTEIN: tubulin beta-2B chain [K07375]
* TUBB4A (102522960): tubulin beta-4A chain [K07375]
* TUBB6 (102523678): tubulin beta-6 chain [K07375]
* NLGN2 (102506858): neuroligin-2 isoform X1 [K07378]
* NLGN1 (102510102): neuroligin-1 isoform X1 [K07378]
* NLGN4X (102511580): neuroligin-4, X-linked isoform X1 [K07378]
* NLGN3 (102520304): neuroligin-3 isoform X1 [K07378]
* CNTNAP1 (102517665): contactin-associated protein 1 isoform X1 [K07379]
* 102513310: contactin-associated protein-like 2 [K07380]
* UNC5C (102511120): netrin receptor unc-5 [K07521]
* UNC5A (102511472): netrin receptor unc-5 [K07521]
* UNC5B (102518357): netrin receptor unc-5 [K07521]
* UNC5D (102522140): netrin receptor unc-5 [K07521]
* LRRC4C (106728973): LOW QUALITY PROTEIN: leucine-rich repeat-containing protein 4C [K07523]
* SRGAP1 (102515732): SLIT-ROBO Rho GTPase activating protein [K07526]
* SRGAP2 (102519476): SLIT-ROBO Rho GTPase activating protein [K07526]
* SRGAP3 (102520217): SLIT-ROBO Rho GTPase activating protein [K07526]
* RAP1B (102524037): ras-related protein Rap-1b [K07836]
* ARF6 (102517843): ADP-ribosylation factor 6 [K07941]
* SH2D1B (102513279): SH2 domain-containing protein 1B [K07989]
* SH2D1A (102509316): SH2 domain-containing protein 1A [K07990]
* EZR (102523381): ezrin [K08007]
* RAPGEF2 (102510135): rap guanine nucleotide exchange factor 2 isoform X1 [K08018]
* RAPGEF6 (102524531): rap guanine nucleotide exchange factor 6 isoform X1 [K08020]
* PTPRZ1 (102521083): receptor-type tyrosine-protein phosphatase zeta isoform X1 [K08114; EC 3.1.3.48]
* TRIO (102510735): triple functional domain protein isoform X1 [K08810; EC 2.7.11.1]
* ANK2 (102524124): ankyrin-2 [K09255]
* ANK3 (102510609): ankyrin-3 [K09259]
* MYH11 (102508342): myosin-11 isoform X2 [K10352]
* MYH9 (102520349): LOW QUALITY PROTEIN: myosin-9 [K10352]
* MYH10 (102520731): LOW QUALITY PROTEIN: myosin-10 [K10352]
* MYH14 (102524206): myosin-14 isoform X1 [K10352]
* DYNLL2 (102508853): dynein light chain 2, cytoplasmic [K10418]
* DYNLL1 (102516593): dynein light chain 1, cytoplasmic [K10418]
* MAP2 (102504924): microtubule-associated protein 2 [K10430]
* MYL6 (102507851): myosin light polypeptide 6 isoform X2 [K12751]
* MYL6B (102508255): myosin light chain 6B isoform X1 [K12751]
* MYL9 (102517225): myosin regulatory light polypeptide 9 [K12755]
* 102510666: myosin regulatory light chain 12B [K12757]
* 102511070: myosin regulatory light polypeptide 9 isoform X1 [K12757]
* CD2AP (102511589): CD2-associated protein isoform X1 [K13738]
* DOK1 (102516935): docking protein 1 [K14752]
* RIMS1 (102511264): LOW QUALITY PROTEIN: regulating synaptic membrane exocytosis protein 1 [K15291]
* ERC1 (102515985): ELKS/RAB6-interacting/CAST family member 1 [K16072]
* TIGIT (102521268): T-cell immunoreceptor with Ig and ITIM domains [K16350]
* LRFN4 (102522029): leucine-rich repeat and fibronectin type-III domain-containing protein 4 [K16357]
* LRFN5 (102514445): leucine-rich repeat and fibronectin type-III domain-containing protein 5 isoform X3 [K16358]
* LRRC4B (102522507): leucine-rich repeat-containing protein 4B [K16360]
* CRTAM (102521072): cytotoxic and regulatory T-cell molecule [K16361]
* GLDN (102522210): gliomedin [K16364]
* IQGAP1 (102513791): ras GTPase-activating-like protein IQGAP1 [K16848]
* SLAMF6 (102507557): SLAM family member 6 isoform X1 [K16852]
* 106728996: SLAM family member 6-like isoform X1 [K16852]
* ACTR2 (102507886): actin-related protein 2 [K17260]
* MBP (102518244): myelin basic protein isoform X1 [K17269]
* PRKCQ (102517668): protein kinase C theta type isoform X1 [K18052; EC 2.7.11.13]
* NPHS2 (102522392): podocin isoform X1 [K18268]
* ACTR3B (102506683): LOW QUALITY PROTEIN: actin-related protein 3B [K18584]
* ACTR3 (102517791): actin-related protein 3 [K18584]
* PMP22 (102517091): peripheral myelin protein 22 [K19289]
* PRKCB (102511859): protein kinase C beta type isoform X1 [K19662; EC 2.7.11.13]
* PRKCG (102513516): protein kinase C gamma type [K19663; EC 2.7.11.13]
* NCK2 (102509285): cytoplasmic protein NCK2 [K19862]
* MTSS2 (102515190): metastasis suppressor protein 1 [K20128]
* MTSS1 (102524413): metastasis suppressor protein 1 [K20128]
* DOK2 (102519143): docking protein 2 isoform X1 [K20234]
* GRIP2 (102505514): glutamate receptor-interacting protein [K20251]
* GRIP1 (102518765): glutamate receptor-interacting protein [K20251]
* CASKIN2 (102505335): CASK-interacting protein [K21952]
* CASKIN1 (102510870): CASK-interacting protein [K21952]
* WASL (102504610): neural Wiskott-Aldrich syndrome protein isoform X1 [K23612]
* SPTBN2 (102523306): LOW QUALITY PROTEIN: spectrin beta chain, non-erythrocytic 2 [K23932]
* EPB41L1 (102516473): band 4.1-like protein 1 isoform X1 [K23961]
* EPB41L2 (102519635): band 4.1-like protein 2 isoform X1 [K23961]
* EPB41L3 (102521747): band 4.1-like protein 3 isoform X12 [K23961]
* MPP3 (102517069): MAGUK p55 subfamily member 3 isoform X1 [K24049]
* NPHS1 (102519807): LOW QUALITY PROTEIN: nephrin [K24496]
* 102504988: myelin P2 protein [K24977]
* SLITRK1 (102521506): SLIT and NTRK-like protein 1 [K25832]
* SLITRK2 (102514826): SLIT and NTRK-like protein 2 [K25833]
* SLITRK3 (102523582): SLIT and NTRK-like protein 3 [K25834]
* SLITRK4 (102504120): SLIT and NTRK-like protein 4 [K25835]
* SLITRK5 (102509530): SLIT and NTRK-like protein 5 [K25836]
* SLITRK6 (102521253): SLIT and NTRK-like protein 6 [K25837]
* KIRREL1 (102518455): Kirrel/Neph family protein [K25874]
* KIRREL2 (102519570): Kirrel/Neph family protein [K25874]
* KIRREL3 (102520188): Kirrel/Neph family protein [K25874]
* PPFIA2 (102506326): liprin-alpha [K26226]
* PPFIA3 (102510315): liprin-alpha [K26226]
* PPFIA4 (102514125): liprin-alpha [K26226]
* PPFIA1 (102518063): liprin-alpha [K26226]
* JAML (102519981): junctional adhesion molecule-like isoform X1 [K28137]
* PALS2 (102522694): MAGUK p55 subfamily member 6 isoform X1 [K28619]
* LRRTM4 (102511725): leucine-rich repeat transmembrane neuronal protein 4 isoform X2 [K28622]
